A KEGG organism pathway
Organism: Spiribacter roseus (Prokaryotes > Bacteria > other Gammaproteobacteria > Spiribacter)
Projected from a reference pathway through KEGG orthologs, so not all of it need apply to this organism.

## Interactions and regulation (reference wiring, genes placed by orthology)
  BBH56_07610 [prtC] inhibits LL-37.
  BBH56_03700 [acrA]/BBH56_08175 [acrA] binds BBH56_03695 [acrB]/BBH56_08180 [acrB].
  The complex of BBH56_03700 [acrA]/BBH56_08175 [acrA] + BBH56_03695 [acrB]/BBH56_08180 [acrB] binds BBH56_05160 [tolC]/BBH56_07700 [tolC]/BBH56_09300 [tolC].
  BBH56_04295 [lpxA] activates KDO2-lipid A.

## Genes
  BBH56_07610: hypothetical protein [K01406; EC 3.4.24.40]
  BBH56_01870: N-acetylmuramoyl-L-alanine amidase [K01448; EC 3.5.1.28]
  BBH56_05410: serine peptidase [K04771; EC 3.4.21.107]
  BBH56_08475: disulfide bond formation protein DsbA [K03673; EC 1.8.4.15]
  BBH56_02585: cyclophilin [K03767; EC 5.2.1.8]
  BBH56_03700: hypothetical protein [K03585]
  BBH56_08175: hypothetical protein [K03585]
  BBH56_03695: multidrug transporter AcrB [K18138]
  BBH56_08180: multidrug efflux protein [K18138]
  BBH56_05160: hypothetical protein [K12340]
  BBH56_07700: hypothetical protein [K12340]
  BBH56_09300: type I secretion protein TolC [K12340]
  BBH56_04295: acyl-[acyl-carrier-protein]--UDP-N-acetylglucosamine O-acyltransferase [K00677; EC 2.3.1.129]

The pathway described above: Cationic antimicrobial peptide (CAMP) resistance - Spiribacter roseus
KEGG pathway sros01503
Class: Human Diseases > Drug resistance: antimicrobial
